TRNA-queuosine biosynthesis in Rhodococcus triatomae

Class: tRNA modification. Proteins placed by automatic annotation (unreviewed entries).

Member: tRNA-guanosine(34) preQ1 transglycosylase (EC 2.4.2.29). Genes: tgt (SAMN05444695_105200, A0A1G8I919)
  7-aminomethyl-7-carbaguanine + guanosine(34) in tRNA = 7-aminomethyl-7-carbaguanosine(34) in tRNA + guanine [RHEA:24104]
